Pentose and glucuronate interconversions - Nguyenibacter sp. L1
KEGG pathway ngu00040
Organism: Nguyenibacter sp. L1 (Prokaryotes > Bacteria > Alphaproteobacteria > Nguyenibacter)
Derived from the reference map by orthology, which does not show that the pathway is active here.
Class: Metabolism > Carbohydrate metabolism

## Reactions
  UDP-glucose <=> UDP-glucuronate. UDP-glucose + H2O + 2 NAD+ <=> UDP-glucuronate + 2 NADH + 2 H+ (R00286, EC 1.1.1.22). Catalysed by UDPglucose 6-dehydrogenase: QN315_03700, QN315_11610.
  Xylitol <=> D-Xylulose. Xylitol + NAD+ <=> D-Xylulose + NADH + H+ (R01896, EC 1.1.1.9). Catalysed by D-xylulose reductase: QN315_12675.
  D-Xylulose <=> D-Xylulose 5-phosphate. ATP + D-Xylulose <=> ADP + D-Xylulose 5-phosphate (R01639, EC 2.7.1.17). Catalysed by xylulokinase: xylB (QN315_17470), xylB (QN315_08675).
  D-Glucose 1-phosphate => UDP-glucose. UTP + D-Glucose 1-phosphate <=> Diphosphate + UDP-glucose (R00289, EC 2.7.7.9). Catalysed by UTP--glucose-1-phosphate uridylyltransferase: galU (QN315_00915).
  D-Xylose => D-Xylonolactone. D-Xylose + NAD+ <=> D-Xylonolactone + NADH + H+ (R01429, EC 1.1.1.175). Catalysed by D-xylose 1-dehydrogenase: QN315_01925.
  D-Xylonolactone <=> D-Xylonate. D-Xylonolactone + H2O <=> D-Xylonate (R02427, EC 3.1.1.110). Catalysed by xylono-1,5-lactonase: QN315_01970.
  D-Xylulose <=> D-Lyxose (R01898, EC 5.3.1.15). Catalysed by D-lyxose ketol-isomerase: QN315_17450.
  D-Ribulose 5-phosphate <=> D-Xylulose 5-phosphate (R01529, EC 5.1.3.1). Catalysed by ribulose-phosphate 3-epimerase: rpe (QN315_02960).
  D-Ribulose <=> D-Ribulose 5-phosphate. ATP + D-Ribulose <=> ADP + D-Ribulose 5-phosphate (R01526, EC 2.7.1.47). Catalysed by D-ribulokinase: QN315_13780; D-ribulokinase: QN315_05290.
